Organism: Pseudomonas linyingensis. Proteins placed by automatic annotation (unreviewed entries).

Member: 3-hydroxyacyl-CoA dehydrogenase (EC 1.1.1.35). Genes: SAMN05216201_103134 (A0A1H6UKF1), SAMN05216201_11310 (A0A1H7AH52), SAMN05216201_11886 (A0A1H7C317)
  a (3S)-3-hydroxyacyl-CoA + NAD(+) = a 3-oxoacyl-CoA + NADH + H(+) [RHEA:22432]

Pathway: fatty acid beta-oxidation (lipid metabolism) in Pseudomonas linyingensis.
